# O-Antigen nucleotide sugar biosynthesis - Basilea psittacipulmonis
KEGG pathway bpsi00541
Organism: Basilea psittacipulmonis (Prokaryotes > Bacteria > Betaproteobacteria > Basilea)
Genes are placed on KEGG's reference pathway by orthology. The organism may not use every step.
Class: Metabolism > Glycan biosynthesis and metabolism

CMP-KDO biosynthesis, ribulose-5P => CMP-KDO (module M00063, complete in this genome)
1) D-Ribulose 5-phosphate <=> D-Arabinose 5-phosphate. D-Arabinose 5-phosphate <=> D-Ribulose 5-phosphate (R01530, EC 5.3.1.13). Catalysed by arabinose-5-phosphate isomerase: IX83_01235.
2) D-Arabinose 5-phosphate => 3-Deoxy-D-manno-octulosonate 8-phosphate. 3-Deoxy-D-manno-octulosonate 8-phosphate + Orthophosphate <=> Phosphoenolpyruvate + D-Arabinose 5-phosphate + H2O (R03254, EC 2.5.1.55). Catalysed by 2-dehydro-3-deoxyphosphooctonate aldolase (KDO 8-P synthase): IX83_07295.
3) 3-Deoxy-D-manno-octulosonate 8-phosphate => 3-Deoxy-D-manno-octulosonate. 3-Deoxy-D-manno-octulosonate 8-phosphate + H2O <=> 3-Deoxy-D-manno-octulosonate + Orthophosphate (R03350, EC 3.1.3.45). Catalysed by 3-deoxy-D-manno-octulosonate 8-phosphate phosphatase (KDO 8-P phosphatase): IX83_01240.
4) 3-Deoxy-D-manno-octulosonate => CMP-3-deoxy-D-manno-octulosonate. CTP + 3-Deoxy-D-manno-octulosonate <=> Diphosphate + CMP-3-deoxy-D-manno-octulosonate (R03351, EC 2.7.7.38). Catalysed by 3-deoxy-manno-octulosonate cytidylyltransferase (CMP-KDO synthetase): IX83_02940.

CMP-Neu5Ac biosynthesis, bacteria, UDP-GlcNAc => CMP-Neu5Ac (module M00922, complete in this genome)
1) UDP-N-acetyl-alpha-D-glucosamine => N-Acetyl-D-mannosamine. UDP-N-acetyl-alpha-D-glucosamine + H2O <=> N-Acetyl-D-mannosamine + UDP (R00414, EC 3.2.1.183). Catalysed by UDP-N-acetylglucosamine 2-epimerase (hydrolysing): IX83_06865.
2) N-Acetyl-D-mannosamine => N-Acetylneuraminate. N-Acetylneuraminate + Orthophosphate <=> N-Acetyl-D-mannosamine + Phosphoenolpyruvate + H2O (R01804, EC 2.5.1.56). Catalysed by N-acetylneuraminate synthase: IX83_06875.
3) N-Acetylneuraminate <=> CMP-N-acetylneuraminate. CTP + N-Acetylneuraminate <=> Diphosphate + CMP-N-acetylneuraminate (R01117, EC 2.7.7.43). Catalysed by N-acylneuraminate cytidylyltransferase: IX83_06870.

GDP-L-Fuc biosynthesis, GDP-Man => GDP-L-Fuc (module M01016, complete in this genome)
1) GDP-mannose => GDP-4-dehydro-6-deoxy-D-mannose. GDP-mannose <=> GDP-4-dehydro-6-deoxy-D-mannose + H2O (R00888, EC 4.2.1.47). Catalysed by GDPmannose 4,6-dehydratase: IX83_03975.
2) GDP-4-dehydro-6-deoxy-D-mannose => GDP-L-fucose. GDP-L-fucose + NADP+ <=> GDP-4-dehydro-6-deoxy-D-mannose + NADPH + H+ (R05692, EC 1.1.1.271). Catalysed by GDP-L-fucose synthase: IX83_03980.

UDP-ManNAcA biosynthesis, UDP-GlcNAc => UDP-ManNAcA (module M01014, complete in this genome)
1) UDP-N-acetyl-alpha-D-glucosamine <=> UDP-N-acetyl-D-mannosamine (R00420, EC 5.1.3.14). Catalysed by UDP-N-acetylglucosamine 2-epimerase (non-hydrolysing): IX83_02225.
2) UDP-N-acetyl-D-mannosamine => UDP-N-acetyl-D-mannosaminouronate. UDP-N-acetyl-D-mannosamine + 2 NAD+ + H2O <=> UDP-N-acetyl-D-mannosaminouronate + 2 NADH + 2 H+ (R03317, EC 1.1.1.336). Catalysed by UDP-N-acetyl-D-mannosaminuronic acid dehydrogenase: IX83_02230.

ADP-LDmanHep biosynthesis, sedoheptulose-7P => ADP-LDmanHep (module M00064, partly present)
1) Sedoheptulose 7-phosphate <=> D-glycero-beta-D-manno-Heptose 7-phosphate (R05645, EC 5.3.1.28). Catalysed by D-sedoheptulose 7-phosphate isomerase: IX83_01230.
2) D-glycero-beta-D-manno-Heptose 7-phosphate => D-glycero-beta-D-manno-Heptose 1,7-bisphosphate. Reaction R05646. No gene is listed for this step.
3) D-glycero-beta-D-manno-Heptose 1,7-bisphosphate => D-glycero-beta-D-manno-Heptose 1-phosphate. D-glycero-beta-D-manno-Heptose 1,7-bisphosphate + H2O <=> D-glycero-beta-D-manno-Heptose 1-phosphate + Orthophosphate (R05647, EC 3.1.3.82). Catalysed by D-glycero-D-manno-heptose 1,7-bisphosphate phosphatase: IX83_06460.
4) D-glycero-beta-D-manno-Heptose 1-phosphate => ADP-D-glycero-beta-D-manno-heptose. ATP + D-glycero-beta-D-manno-Heptose 1-phosphate <=> Diphosphate + ADP-D-glycero-beta-D-manno-heptose (R05644, EC 2.7.7.70). Catalysed by D-glycero-beta-D-manno-heptose 1-phosphate adenylyltransferase: IX83_01310.
5) ADP-D-glycero-beta-D-manno-heptose <=> ADP-L-glycero-beta-D-manno-heptose (R05176, EC 5.1.3.20). Catalysed by ADP-L-glycero-D-manno-heptose 6-epimerase: IX83_05910.

GDP-DDmanHep biosynthesis, sedoheptulose-7P => GDP-DDmanHep (module M01028, partly present)
1) Sedoheptulose 7-phosphate <=> D-glycero-alpha-D-manno-Heptose 7-phosphate (R09769, EC 5.3.1.28). Catalysed by D-sedoheptulose 7-phosphate isomerase: IX83_01230.
2) D-glycero-alpha-D-manno-Heptose 7-phosphate => D-glycero-alpha-D-manno-Heptose 1,7-bisphosphate. Reaction R09770. No gene is listed for this step.
3) D-glycero-alpha-D-manno-Heptose 1,7-bisphosphate => D-glycero-alpha-D-manno-Heptose 1-phosphate. D-glycero-alpha-D-manno-Heptose 1,7-bisphosphate + H2O <=> D-glycero-alpha-D-manno-Heptose 1-phosphate + Orthophosphate (R09771, EC 3.1.3.83). Catalysed by D-glycero-D-manno-heptose 1,7-bisphosphate phosphatase: IX83_06460.
4) D-glycero-alpha-D-manno-Heptose 1-phosphate => GDP-D-glycero-alpha-D-manno-heptose. Reaction R09772. No gene is listed for this step.

Further reactions
N-Acetyl-D-mannosamine 6-phosphate <=> N-Acetylneuraminate 9-phosphate. N-Acetylneuraminate 9-phosphate + Orthophosphate <=> N-Acetyl-D-mannosamine 6-phosphate + Phosphoenolpyruvate + H2O (R04435, EC 2.5.1.56). Catalysed by N-acetylneuraminate synthase: IX83_06875.
CDP-4-dehydro-6-deoxy-D-glucose => CDP-4-dehydro-3,6-dideoxy-D-glucose. CDP-4-dehydro-3,6-dideoxy-D-glucose + NAD+ + H2O <=> CDP-4-dehydro-6-deoxy-D-glucose + NADH + H+ (R03391, EC 1.17.1.1). Catalysed by CDP-4-dehydro-6-deoxyglucose reductase, E3: IX83_04095.
CDP-4-dehydro-6-deoxy-D-glucose => CDP-4-dehydro-3,6-dideoxy-D-glucose. CDP-4-dehydro-3,6-dideoxy-D-glucose + NADP+ + H2O <=> CDP-4-dehydro-6-deoxy-D-glucose + NADPH + H+ (R03392, EC 1.17.1.1). Catalysed by CDP-4-dehydro-6-deoxyglucose reductase, E3: IX83_04095.
dTDP-4-oxo-6-deoxy-D-glucose <=> dTDP-4-dehydro-beta-L-rhamnose (R06514, EC 5.1.3.13). Catalysed by dTDP-4-dehydrorhamnose 3,5-epimerase: IX83_00970.
dTDP-4-dehydro-beta-L-rhamnose => dTDP-L-rhamnose. dTDP-L-rhamnose + NADP+ <=> dTDP-4-dehydro-beta-L-rhamnose + NADPH + H+ (R02777, EC 1.1.1.133). Catalysed by dTDP-4-dehydrorhamnose reductase: IX83_04685.
D-Mannose 1-phosphate <=> GDP-mannose. GTP + D-Mannose 1-phosphate <=> Diphosphate + GDP-mannose (R00885, EC 2.7.7.13). Catalysed by mannose-1-phosphate guanylyltransferase: cpsB (IX83_03985).
N-Glycoloyl-neuraminate <=> CMP-N-glycoloylneuraminate. CTP + N-Glycoloyl-neuraminate <=> Diphosphate + CMP-N-glycoloylneuraminate (R04215, EC 2.7.7.43). Catalysed by N-acylneuraminate cytidylyltransferase: IX83_06870.
D-Glucose 1-phosphate <=> UDP-glucose. UTP + D-Glucose 1-phosphate <=> Diphosphate + UDP-glucose (R00289, EC 2.7.7.9). Catalysed by UTP--glucose-1-phosphate uridylyltransferase: IX83_00940.
N-Acetyl-alpha-D-glucosamine 1-phosphate => UDP-N-acetyl-alpha-D-glucosamine. UTP + N-Acetyl-alpha-D-glucosamine 1-phosphate <=> Diphosphate + UDP-N-acetyl-alpha-D-glucosamine (R00416, EC 2.7.7.23). Catalysed by bifunctional UDP-N-acetylglucosamine pyrophosphorylase / glucosamine-1-phosphate N-acetyltransferase: glmU (IX83_08530).

Modules complete in this genome
CMP-KDO biosynthesis, ribulose-5P => CMP-KDO (M00063)
CMP-Neu5Ac biosynthesis, bacteria, UDP-GlcNAc => CMP-Neu5Ac (M00922)
GDP-L-Fuc biosynthesis, GDP-Man => GDP-L-Fuc (M01016)
UDP-ManNAcA biosynthesis, UDP-GlcNAc => UDP-ManNAcA (M01014)
